Heme A biosynthesis in Nitrobacter vulgaris

Class: Porphyrin-containing compound metabolism. Proteins placed by automatic annotation (unreviewed entries).

Sub-pathway: heme A from heme O
Step 1 of 1: heme a synthase (EC 1.17.99.9). Genes: ctaA (B2M20_07110, A0A1V4HZX1)
  Fe(II)-heme o + 2 A + H2O = Fe(II)-heme a + 2 AH2 [RHEA:63388]
